AMP biosynthesis via salvage pathway in Flavobacterium cauense R2A-7

Class: Purine metabolism. Proteins placed by automatic annotation (unreviewed entries).

Sub-pathway: AMP from ADP
Step 1 of 1: adenylate kinase (EC 2.7.4.3). Genes: adk (IP98_01817, V6S3R8)
  AMP + ATP = 2 ADP [RHEA:12973]

Sub-pathway: AMP from adenine
Step 1 of 1: adenine phosphoribosyltransferase (EC 2.4.2.7). Genes: apt (IP98_00094, V6RYX2)
  AMP + diphosphate = 5-phospho-alpha-D-ribose 1-diphosphate + adenine [RHEA:16609]
